Organism: Meiothermus luteus. Proteins placed by automatic annotation (unreviewed entries).

Member: UDP-glucose--hexose-1-phosphate uridylyltransferase (EC 2.7.7.12). Genes: galT (Mlute_00216, A0A399EZJ6)
  alpha-D-galactose 1-phosphate + UDP-alpha-D-glucose = alpha-D-glucose 1-phosphate + UDP-alpha-D-galactose [RHEA:13989]
Member: UDP-glucose 4-epimerase (EC 5.1.3.2). Genes: galE_3 (Mlute_01840, A0A399EIS0), galE_2 (Mlute_00869, A0A399EUJ6)
  UDP-alpha-D-glucose = UDP-alpha-D-galactose [RHEA:22168]

Pathway: galactose metabolism (carbohydrate metabolism) in Meiothermus luteus.
